Menaquinone biosynthesis in Constantimarinum furrinae ALE3EI

Genome GCF_014295415.1 (Bacteroidota); 7 of 12 orthologous groups present.

- MenF, Isochorismate synthase (COG1169; EC 5.4.4.2): ALE3EI_RS12360 (WP_186989110.1, 355 aa)
- MenD, 2-succinyl-5-enolpyruvyl-6-hydroxy-3-cyclohexene-1-carboxylate synthase (COG1165; EC 2.2.1.9): ALE3EI_RS12355 (WP_186989108.1, 554 aa)
- MenH, 2-succinyl-6-hydroxy-2,4-cyclohexadiene-1-carboxylate synthase (COG0596; EC 4.2.99.20): ALE3EI_RS01800 (WP_186990243.1, 254 aa), ALE3EI_RS03790 (WP_186990994.1, 256 aa), ALE3EI_RS06540 (WP_186992125.1, 253 aa), ALE3EI_RS07960 (WP_186987754.1, 283 aa), ALE3EI_RS10620 (WP_186988483.1, 265 aa), ALE3EI_RS12045 (WP_186988988.1, 268 aa)
- MenE/FadK, O-succinylbenzoic acid-CoA ligase (COG0318; EC 6.2.1.26): ALE3EI_RS13200 (WP_186989424.1, 359 aa)
- MenB, 1,4-dihydroxy-2-naphthoyl-CoA synthase (COG0447; EC 4.1.3.36): ALE3EI_RS12325 (WP_186989096.1, 279 aa)
- FadM, 1,4-dihydroxy-2-naphthoyl-CoA hydrolase (COG0824; EC 3.1.2.28): ALE3EI_RS05290 (WP_186991644.1, 157 aa), ALE3EI_RS06140 (WP_186991975.1, 145 aa), ALE3EI_RS13450 (WP_186989513.1, 159 aa), ALE3EI_RS13650 (WP_186989586.1, 132 aa)
- MenA, 1,4-dihydroxy-2-naphthoate polyprenyltransferase (COG1575; EC 2.5.1.74): ALE3EI_RS13220 (WP_186989430.1, 300 aa)
Not found in this genome: MenC (COG1441), MqnA (COG1427), Add (COG1816), MtnN (COG0775), MqnD (COG2107)
